One subsystem of AGORA2 Fusobacterium gonidiaformans 3 1 5R, a genome-scale metabolic model of Fusobacterium gonidiaformans 3 1 5R, version 2.01: 7 reactions and 5 genes.

reaction | equation | compartment | EC | gene rule | PMID
L-2-amino-3-oxobutanoate decarboxylation (spontaneous) | L-2-amino-3-oxobutanoic acid + proton → ammonioacetone + Carbon dioxide | cytosol | 1.1.1.381 | - | -
aminopropanol dehydrogenase | ammonioacetone + proton + Nicotinamide adenine dinucleotide - reduced → 1-Aminopropan-2-ol + Nicotinamide adenine dinucleotide | cytosol | 1.1.1.75 | - | -
glycine-cleavage complex | Dihydrolipolprotein + Nicotinamide adenine dinucleotide → proton + Lipoylprotein + Nicotinamide adenine dinucleotide - reduced | cytosol | 1.8.1.4 | 469605.3.peg.144 | -
Phosphoserine Phosphatase (L-Serine) | Water + O-Phospho-L-serine → hydrogenphosphate + L-serine | cytosol | 3.1.3.3 | 469605.7.1227_4.peg | -
d_Serine deaminase | D-serine → Ammonium + Pyruvate | cytosol | 4.3.1.18 | 469605.3.peg.1706 | -
Threonine aldolase | L-threonine → Acetaldehyde + Glycine | cytosol | - | 469605.7.714.peg | -
L-Threonine Deaminase | L-threonine → 2-Oxobutanoate + Ammonium | cytosol | 4.3.1.19 | 469605.7.1041_1.peg | -

Subsystem: Glycine, serine, alanine, and threonine metabolism